RNA processing > RNA 3'-end processing > mRNA polyadenylation > Cleavage Stimulatory Factor (CstF) complex > component CstF77/Rna14
Zea mays, MapMan bin assignment (PLAZA 5.0)

Identifier: 16.3.1.3.1
Parent bin: RNA processing > RNA 3'-end processing > mRNA polyadenylation > Cleavage Stimulatory Factor (CstF) complex

Genes assigned to this bin (1):
- LOC100278777 (uncharacterized LOC100278777)
